Organism: Zostera marina
Source: MapMan bin assignment (PLAZA 5.0)

Component (1):
Zosma04g08860

Component (1):
Zosma03g03990

MapMan bin: RNA biosynthesis > RNA polymerase II-dependent transcription > transcription elongation > SPT4-SPT5 transcription elongation complex
Identifier: 15.3.5.3
Parent bin: RNA biosynthesis > RNA polymerase II-dependent transcription > transcription elongation
Child terms with annotated genes: RNA biosynthesis > RNA polymerase II-dependent transcription > transcription elongation > SPT4-SPT5 transcription elongation complex > component SPT4 (1); RNA biosynthesis > RNA polymerase II-dependent transcription > transcription elongation > SPT4-SPT5 transcription elongation complex > component SPT5 (1)
